One subsystem of Aeromonas_bestiarum_S23_bc23__testmultiplegenomes_RAST_fbamodel_SEED_model (TheMEMOLab/SalmonMicrobialGenomeAtlas_SMGA), a genome-scale metabolic model of Aeromonas bestiarum: 8 reactions and 5 genes.
The model file names no subsystems; reactions are grouped by the subsystem or pathway that their identifiers have in BiGG, VMH, KEGG or MetaCyc, so a group may be only a fragment of its pathway.

reaction | equation | compartment | EC | gene rule | PMID
ATP:4-amino-5-hydroxymethyl-2-methylpyrimidine 5-phosphotransferase | ATP + Toxopyrimidine => ADP + H+ + 4-Amino-5-phosphomethyl-2-methylpyrimidine | cytosol_0 | 2.7.1.49 | Aeromonas_bestiarum_S23_bc23__testmultiplegenomes.RAST.CDS.3319 | -
ATP:4-amino-2-methyl-5-phosphomethylpyrimidine phosphotransferase | ATP + H+ + 4-Amino-5-phosphomethyl-2-methylpyrimidine => ADP + 4-Amino-2-methyl-5-diphosphomethylpyrimidine | cytosol_0 | 2.7.4.7 | Aeromonas_bestiarum_S23_bc23__testmultiplegenomes.RAST.CDS.3319 | -
2 methyl 4 amino 5 hydroxymethylpyrimidine diphosphate 4 methyl 5 2 phosphoethyl thiazole 2 methyl 4 aminopyridine 5 methenyltransferase | 4-Methyl-5--2-phosphoethyl-thiazole + 4-Amino-2-methyl-5-diphosphomethylpyrimidine => PPi + Thiamine phosphate | cytosol_0 | 2.5.1.3 | Aeromonas_bestiarum_S23_bc23__testmultiplegenomes.RAST.CDS.3319 | -
ATP:thiamin-phosphate phosphotransferase | ATP + H+ + Thiamine phosphate => ADP + TPP | cytosol_0 | 2.7.4.16 | Aeromonas_bestiarum_S23_bc23__testmultiplegenomes.RAST.CDS.208 | -
thiamine phosphate diphosphorylase | 2 H+ + 4-Amino-2-methyl-5-diphosphomethylpyrimidine + 2-(2-Carboxy-4-methylthiazol-5-yl)ethyl phosphate => CO2 + PPi + Thiamine phosphate | cytosol_0 | 2.5.1.3 | Aeromonas_bestiarum_S23_bc23__testmultiplegenomes.RAST.CDS.3319 | -
thiC gene name | S-Adenosyl-L-methionine + AIR <=> Formate + L-Methionine + H+ + CO + 4-Amino-5-phosphomethyl-2-methylpyrimidine + 5'-Deoxyadenosine | cytosol_0 | 4.1.99.17 | Aeromonas_bestiarum_S23_bc23__testmultiplegenomes.RAST.CDS.3320 | -
1-Deoxy-D-xylulose-5-phosphate pyruvate-lyase (carboxylating) | Pyruvate + H+ + Glyceraldehyde3-phosphate => CO2 + 1-deoxy-D-xylulose5-phosphate | cytosol_0 | 2.2.1.7 | Aeromonas_bestiarum_S23_bc23__testmultiplegenomes.RAST.CDS.214 | -
ATP:thiamine phosphotransferase | ATP + Thiamin => ADP + H+ + Thiamine phosphate | cytosol_0 | 2.7.1.89 | Aeromonas_bestiarum_S23_bc23__testmultiplegenomes.RAST.CDS.1003 | -

Subsystem: Thiamine metabolism